Organism: Ganoderma sinense ZZ0214-1. Proteins placed by automatic annotation (unreviewed entries).

Other members. Genes: GSI_15054 (A0A2G8RLG8), GSI_14558 (A0A2G8RPI5), GSI_14838 (A0A2G8RPU7), GSI_13973 (A0A2G8RRT0), GSI_11925 (A0A2G8RXC9), GSI_10337 (A0A2G8S0C7), GSI_09205 (A0A2G8S5V5), GSI_06679 (A0A2G8SDX9), GSI_05308 (A0A2G8SFQ0), GSI_03348 (A0A2G8SLF2), GSI_03389 (A0A2G8SLJ0), GSI_01678 (A0A2G8SR08)

Pathway: glycosylphosphatidylinositol-anchor biosynthesis (glycolipid biosynthesis) in Ganoderma sinense ZZ0214-1.
